Chromatin organisation > DNA methylation > RNA-directed DNA methylation (RdDM) pathway > endoribonuclease (DCL3)
Panicum hallii, MapMan bin assignment (PLAZA 5.0)

Identifier: 12.5.1.8
Parent bin: Chromatin organisation > DNA methylation > RNA-directed DNA methylation (RdDM) pathway

Genes assigned to this bin (2):
- Pahal.5G048900
- Pahal.9G214600
